# Protein translocation > peroxisome > importomer translocation system > cargo-receptor docking complex

Organism: Solanum tuberosum
Source: MapMan bin assignment (Mercator4 v7, UniTato)

Protein translocation > peroxisome > importomer translocation system > cargo-receptor docking complex > component *(Pex13) (3):
- Soltu.DM.06G002460
- Soltu.DM.06G002720
- Soltu.DM.06G002680

Protein translocation > peroxisome > importomer translocation system > cargo-receptor docking complex > component *(Pex14) (2):
- Soltu.DM.03G028310
- Soltu.DM.06G026600

Identifier: 23.4.1.2
Parent bin: Protein translocation > peroxisome > importomer translocation system
Child terms with annotated genes: Protein translocation > peroxisome > importomer translocation system > cargo-receptor docking complex > component *(Pex13) (3); Protein translocation > peroxisome > importomer translocation system > cargo-receptor docking complex > component *(Pex14) (2)
